Organism: Bordetella petrii DSM 12804, genome GCF_000067205.1 (Betaproteobacteria); 12 of 12 orthologous groups of one pathway present.

- ArgA, N-acetylglutamate synthase (COG1246; EC 2.3.1.1): BPET_RS09975 (WP_012248882.1, 452 aa), BPET_RS24030 (WP_012251571.1, 153 aa)
  L-glutamate + acetyl-CoA = N-acetyl-L-glutamate + CoA + H(+)
- ArgJ, Glutamate N-acetyltransferase (ornithine transacetylase) (COG1364; EC 2.3.1.1;EC 2.3.1.35): BPET_RS02715 (WP_012247564.1, 408 aa)
  L-glutamate + acetyl-CoA = N-acetyl-L-glutamate + CoA + H(+); N(2)-acetyl-L-ornithine + L-glutamate = N-acetyl-L-glutamate + L-ornithine
- ArgB, N-acetylglutamate kinase (COG0548; EC 2.7.2.8): BPET_RS02170 (WP_012247457.1, 300 aa), BPET_RS09975 (WP_012248882.1, 452 aa)
  N-acetyl-L-glutamate + ATP = N-acetyl-L-glutamyl 5-phosphate + ADP
- ArgC, N-acetyl-gamma-glutamylphosphate reductase (COG0002; EC 1.2.1.38): BPET_RS02990 (WP_012247617.1, 354 aa), BPET_RS21055 (WP_012251036.1, 308 aa)
  N-acetyl-L-glutamate 5-semialdehyde + phosphate + NADP(+) = N-acetyl-L-glutamyl 5-phosphate + NADPH + H(+)
- ArgD, Acetylornithine aminotransferase (COG0160; EC 2.6.1.11): BPET_RS10060 (WP_012248900.1, 435 aa), BPET_RS15610 (WP_012249988.1, 421 aa), BPET_RS17265 (WP_012250302.1, 421 aa)
  N(2)-acetyl-L-ornithine + 2-oxoglutarate = N-acetyl-L-glutamate 5-semialdehyde + L-glutamate
- ArgD, Acetylornithine aminotransferase (COG4992; EC 2.6.1.11;EC 2.6.1.17): BPET_RS00210 (WP_012247071.1, 397 aa)
  N(2)-acetyl-L-ornithine + 2-oxoglutarate = N-acetyl-L-glutamate 5-semialdehyde + L-glutamate; N-succinyl-(2S,6S)-2,6-diaminopimelate + 2-oxoglutarate = (S)-2-succinylamino-6-oxoheptanedioate + L-glutamate
- ArgE, Acetylornithine deacetylase (COG0624; EC 3.5.1.16): BPET_RS01745 (WP_012247373.1, 375 aa), BPET_RS08830 (WP_012248659.1, 384 aa), BPET_RS09500 (WP_012248791.1, 429 aa), BPET_RS11840 (WP_012249251.1, 415 aa), BPET_RS12180 (WP_012249318.1, 462 aa), BPET_RS12355 (WP_012249352.1, 435 aa), BPET_RS13950 (WP_012249663.1, 489 aa), BPET_RS14190 (WP_012249708.1, 380 aa), BPET_RS14780 (WP_012249825.1, 420 aa), BPET_RS14990 (WP_012249867.1, 421 aa), BPET_RS24710 (WP_012251706.1, 397 aa)
  N(2)-acetyl-L-ornithine + H2O = L-ornithine + acetate
- CarA, Carbamoylphosphate synthase small subunit (COG0505; EC 6.3.5.5): BPET_RS18000 (WP_012250443.1, 384 aa)
  hydrogencarbonate + L-glutamine + 2 ATP + H2O = carbamoyl phosphate + L-glutamate + 2 ADP + phosphate + 2 H(+)
- CarB, Carbamoylphosphate synthase large subunit (COG0458; EC 6.3.5.5): BPET_RS17995 (WP_012250442.1, 1080 aa)
  hydrogencarbonate + L-glutamine + 2 ATP + H2O = carbamoyl phosphate + L-glutamate + 2 ADP + phosphate + 2 H(+)
- ArgF, Ornithine carbamoyltransferase (COG0078; EC 2.1.3.3): BPET_RS13595 (WP_012249597.1, 313 aa)
  carbamoyl phosphate + L-ornithine = L-citrulline + phosphate + H(+)
- ArgG, Argininosuccinate synthase (COG0137; EC 6.3.4.5): BPET_RS13600 (WP_012249598.1, 445 aa)
  L-citrulline + L-aspartate + ATP = 2-(N(omega)-L-arginino)succinate + AMP + diphosphate + H(+)
- ArgH, Argininosuccinate lyase (COG0165; EC 4.3.2.1): BPET_RS14545 (WP_012249778.1, 471 aa), BPET_RS19690 (WP_012250771.1, 513 aa)
  2-(N(omega)-L-arginino)succinate = fumarate + L-arginine

Pathway or system: Arginine biosynthesis.
